# ErbB signaling pathway - Heterocephalus glaber (naked mole-rat)
KEGG pathway hgl04012
Organism: Heterocephalus glaber (naked mole-rat) (Eukaryotes > Animals > Mammals > Rodents)
Projected from a reference pathway through KEGG orthologs, so not all of it need apply to this organism.
Class: Environmental Information Processing > Signal transduction

[Interactions and regulation (reference wiring, genes placed by orthology)]
  Egf activates Egfr.
  Egfr activates Plcg1/Plcg2, Stat5b, Crkl/Crk and Shc1 group (Shc1, Shc2, Shc3, Shc4) by phosphorylation.
  Egfr activates Src and Grb2.
  Plcg1/Plcg2 is linked to Camk2d group (Camk2d, Camk2g, Camk2b, Camk2a) via D-myo-Inositol 1,4,5-trisphosphate.
  Plcg1/Plcg2 is linked to Prkca/Prkcb/Prkcg via Diacylglycerol.
  Src activates Ptk2 by phosphorylation.
  Crkl/Crk activates Abl1/Abl2.
  Shc1 group activates Grb2.
  Grb2 activates Sos2/Sos1.
  Sos2/Sos1 activates Hras/Kras/Nras.
  Hras/Kras/Nras activates Braf/Raf1/Araf.
  Braf/Raf1/Araf activates Map2k1/Map2k2 by phosphorylation.
  Map2k1/Map2k2 activates Mapk3/Mapk1 by phosphorylation.
  Mapk3/Mapk1 activates Myc and Elk1 by phosphorylation.
  Grb2 activates Gab1.
  Gab1 activates Pik3ca group (Pik3ca, Pik3cd, Pik3cb, Pik3r1, Pik3r3, Pik3r2).
  Pik3ca group is linked to Akt1/Akt3/Akt2 via Phosphatidylinositol-3,4,5-trisphosphate.
  Akt1/Akt3/Akt2 activates Mtor by phosphorylation.
  Akt1/Akt3/Akt2 inhibits Bad, Gsk3b, Cdkn1b and Cdkn1a by phosphorylation.
  Mtor activates Rps6kb2/Rps6kb1 by phosphorylation.
  Mtor inhibits Eif4ebp1 by phosphorylation.
  Egfr activates Plcg1/Plcg2, Cbl/Cblb, Stat5b and Crkl/Crk by phosphorylation.
  Egfr activates Src and Grb2.
  Egfr acts indirectly on Nck1/Nck2.
  Nck1/Nck2 activates Pak1 group (Pak1, Pak2, Pak3, Pak4, Pak5, Pak6).
  Pak1 group acts indirectly on Map2k4/Map2k7.
  Map2k4/Map2k7 activates Mapk9/Mapk10/Mapk8 by phosphorylation.
  Mapk9/Mapk10/Mapk8 activates Jun and Elk1 by phosphorylation.
  Tgfa activates Egfr.
  Areg activates Egfr.
  Btc activates Egfr and Erbb4.
  Erbb4 activates Shc1 group by phosphorylation.
  Erbb4 activates Grb2 and Pik3ca group.
  Erbb4 activates Stat5b by phosphorylation.
  Hbegf activates Egfr and Erbb4.
  Ereg activates Egfr and Erbb4.
  Erbb2 activates Shc1 group by phosphorylation.
  Erbb2 activates Grb2.
  Nrg1 activates Erbb3 and Erbb4.
  Erbb3 activates Pik3ca group.
  Nrg2 activates Erbb3 and Erbb4.
  The complex of Erbb3 + Erbb2 activates Shc1 group by phosphorylation.
  The complex of Erbb3 + Erbb2 activates Grb2.
  Nrg3 activates Erbb4.
  Nrg4 activates Erbb4.
  The complex of Erbb4 + Erbb2 activates Shc1 group by phosphorylation.
  The complex of Erbb4 + Erbb2 activates Grb2 and Pik3ca group.

[Genes]
  Pik3ca (101711934): phosphatidylinositol-4,5-bisphosphate 3-kinase catalytic subunit alpha [K00922; EC 2.7.1.153]
  Pik3cd (101712941): phosphatidylinositol-4,5-bisphosphate 3-kinase catalytic subunit delta [K00922; EC 2.7.1.153]
  Pik3cb (101715249): phosphatidylinositol-4,5-bisphosphate 3-kinase catalytic subunit beta [K00922; EC 2.7.1.153]
  Plcg1 (101705192): phospholipase C gamma 1 [K01116; EC 3.1.4.11]
  Bad (101726042): BCL2 associated agonist of cell death [K02158]
  Pik3r1 (101703691): phosphoinositide-3-kinase regulatory subunit 1 [K02649]
  Pik3r3 (101717096): phosphatidylinositol 3-kinase regulatory subunit gamma [K02649]
  Pik3r2 (101718815): phosphoinositide-3-kinase regulatory subunit 2 [K02649]
  Prkca (101716044): protein kinase C alpha [K02677; EC 2.7.11.13]
  Hras (101716053): HRas proto-oncogene, GTPase [K02833]
  Gsk3b (101701301): glycogen synthase kinase 3 beta [K03083; EC 2.7.11.26]
  Sos2 (101701753): SOS Ras/Rho guanine nucleotide exchange factor 2 [K03099]
  Sos1 (101707893): SOS Ras/Rac guanine nucleotide exchange factor 1 [K03099]
  Egf (106007527): epidermal growth factor [K04357]
  Egfr (101723771): epidermal growth factor receptor [K04361; EC 2.7.10.1]
  Grb2 (101717035): growth factor receptor bound protein 2 [K04364]
  Braf (101702762): B-Raf proto-oncogene, serine/threonine kinase [K04365; EC 2.7.11.1]
  Raf1 (101721841): Raf-1 proto-oncogene, serine/threonine kinase [K04366; EC 2.7.11.1]
  Map2k1 (101715628): mitogen-activated protein kinase kinase 1 [K04368; EC 2.7.12.2]
  Map2k2 (101707562): mitogen-activated protein kinase kinase 2 [K04369; EC 2.7.12.2]
  Mapk3 (101702687): mitogen-activated protein kinase 3 [K04371; EC 2.7.11.24]
  Mapk1 (101706099): mitogen-activated protein kinase 1 [K04371; EC 2.7.11.24]
  Elk1 (101725319): ELK1, ETS transcription factor [K04375]
  Myc (101704740): v-myc avian myelocytomatosis viral oncogene homolog [K04377]
  Pak1 (101713465): p21 (RAC1) activated kinase 1 [K04409; EC 2.7.11.1]
  Pak2 (101710712): p21 (RAC1) activated kinase 2 [K04410; EC 2.7.11.1]
  Map2k4 (101705822): mitogen-activated protein kinase kinase 4 [K04430; EC 2.7.12.2]
  Map2k7 (101710666): mitogen-activated protein kinase kinase 7 [K04431; EC 2.7.12.2]
  Crkl (101705695): CRK like proto-oncogene, adaptor protein [K04438]
  Crk (101717585): CRK proto-oncogene, adaptor protein [K04438]
  Mapk9 (101698286): mitogen-activated protein kinase 9 [K04440; EC 2.7.11.24]
  Mapk10 (101712980): mitogen-activated protein kinase 10 [K04440; EC 2.7.11.24]
  Mapk8 (101715259): mitogen-activated protein kinase 8 [K04440; EC 2.7.11.24]
  Jun (101722197): Jun proto-oncogene, AP-1 transcription factor subunit [K04448]
  Akt1 (101700695): AKT serine/threonine kinase 1 [K04456; EC 2.7.11.1]
  Akt3 (101701289): AKT serine/threonine kinase 3 [K04456; EC 2.7.11.1]
  Akt2 (101719164): AKT serine/threonine kinase 2 [K04456; EC 2.7.11.1]
  Camk2d (101711305): calcium/calmodulin dependent protein kinase II delta [K04515; EC 2.7.11.17]
  Camk2g (101713923): calcium/calmodulin dependent protein kinase II gamma [K04515; EC 2.7.11.17]
  Camk2b (101718749): calcium/calmodulin dependent protein kinase II beta [K04515; EC 2.7.11.17]
  Camk2a (101722229): calcium/calmodulin dependent protein kinase II alpha [K04515; EC 2.7.11.17]
  Rps6kb2 (101702911): ribosomal protein S6 kinase B2 [K04688; EC 2.7.11.1]
  Rps6kb1 (101724077): ribosomal protein S6 kinase B1 [K04688; EC 2.7.11.1]
  Cbl (101710004): Cbl proto-oncogene [K04707; EC 2.3.2.27]
  Erbb2 (101705227): erb-b2 receptor tyrosine kinase 2 [K05083; EC 2.7.10.1]
  Erbb3 (101721671): erb-b2 receptor tyrosine kinase 3 [K05084; EC 2.7.10.1]
  Erbb4 (101725806): erb-b2 receptor tyrosine kinase 4 [K05085; EC 2.7.10.1]
  Nrg1 (101722466): neuregulin 1 [K05455]
  Nrg2 (101696461): neuregulin 2 [K05456]
  Nrg3 (101709491): neuregulin 3 [K05457]
  Nrg4 (101697877): neuregulin 4 [K05458]
  Src (101703827): SRC proto-oncogene, non-receptor tyrosine kinase [K05704; EC 2.7.10.2]
  Ptk2 (101711587): protein tyrosine kinase 2 [K05725; EC 2.7.10.2]
  Pak3 (101712811): p21 (RAC1) activated kinase 3 [K05733; EC 2.7.11.1]
  Pak4 (101720492): p21 (RAC1) activated kinase 4 [K05734; EC 2.7.11.1]
  Pak6 (101706200): p21 (RAC1) activated kinase 6 [K05735; EC 2.7.11.1]
  Pak5 (101697197): p21 (RAC1) activated kinase 5 [K05736; EC 2.7.11.1]
  Plcg2 (101715321): phospholipase C gamma 2 [K05859; EC 3.1.4.11]
  Shc1 (101717434): SHC adaptor protein 1 [K06279]
  Abl1 (101724428): ABL proto-oncogene 1, non-receptor tyrosine kinase [K06619; EC 2.7.10.2]
  Cdkn1b (101698721): cyclin dependent kinase inhibitor 1B [K06624]
  Cdkn1a (101710552): cyclin dependent kinase inhibitor 1A [K06625]
  Mtor (101725626): mechanistic target of rapamycin [K07203; EC 2.7.11.1]
  Eif4ebp1 (101710614): eukaryotic translation initiation factor 4E binding protein 1 [K07205]
  Nck1 (101702437): NCK adaptor protein 1 [K07365]
  Kras (101718997): KRAS proto-oncogene, GTPase [K07827]
  Nras (101719269): neuroblastoma RAS viral oncogene homolog [K07828]
  Hbegf (101699647): heparin binding EGF like growth factor [K08523]
  Tgfa (101723712): transforming growth factor alpha [K08774]
  Araf (101723157): A-Raf proto-oncogene, serine/threonine kinase [K08845; EC 2.7.11.1]
  Abl2 (101704827): ABL proto-oncogene 2, non-receptor tyrosine kinase [K08887; EC 2.7.10.2]
  Gab1 (101721604): GRB2 associated binding protein 1 [K09593]
  Areg (101700802): amphiregulin [K09782]
  Btc (101702780): betacellulin [K09783]
  Ereg (101701158): epiregulin [K09784]
  Stat5b (101722721): signal transducer and activator of transcription 5B [K11224]
  Shc2 (101723930): SHC adaptor protein 2 [K17447]
  Shc3 (101715363): SHC adaptor protein 3 [K17448]
  Shc4 (101717788): SHC adaptor protein 4 [K17449]
  Prkcb (101722702): protein kinase C beta [K19662; EC 2.7.11.13]
  Prkcg (101698346): protein kinase C gamma [K19663; EC 2.7.11.13]
  Nck2 (101720865): NCK adaptor protein 2 [K19862]
  Cblb (101719173): Cbl proto-oncogene B [K22517; EC 2.3.2.27]
